Organism: Caballeronia humi. Proteins placed by automatic annotation (unreviewed entries).

Member: gamma-glutamyltransferase (EC 2.3.2.2); glutathione gamma-glutamate hydrolase (EC 3.4.19.13). Genes: AWB65_03606 (A0A158HN71)
  an N-terminal (5-L-glutamyl)-[peptide] + an alpha-amino acid = 5-L-glutamyl amino acid + an N-terminal L-alpha-aminoacyl-[peptide] [RHEA:23904]
  glutathione + H2O = L-cysteinylglycine + L-glutamate [RHEA:28807]
  an S-substituted glutathione + H2O = an S-substituted L-cysteinylglycine + L-glutamate [RHEA:59468]
Member: glutathione gamma-glutamate hydrolase (EC 3.4.19.13); gamma-glutamyltransferase (EC 2.3.2.2). Genes: AWB65_02428 (A0A158GTU9)
  glutathione + H2O = L-cysteinylglycine + L-glutamate [RHEA:28807]
  an N-terminal (5-L-glutamyl)-[peptide] + an alpha-amino acid = 5-L-glutamyl amino acid + an N-terminal L-alpha-aminoacyl-[peptide] [RHEA:23904]
  an S-substituted glutathione + H2O = an S-substituted L-cysteinylglycine + L-glutamate [RHEA:59468]

Pathway: glutathione metabolism (sulfur metabolism) in Caballeronia humi.
